Chromatin organisation > post-translational histone modification > PRC1 bifunctional histone ubiquitination and methylation reader complex > associated factors > methylation reader (SHL/EBS)
Carica papaya, MapMan bin assignment (PLAZA 5.0)

Identifier: 12.3.6.2.1
Parent bin: Chromatin organisation > post-translational histone modification > PRC1 bifunctional histone ubiquitination and methylation reader complex > associated factors

Genes assigned to this bin (3):
- Cpa.g.sc132.8
- Cpa.g.sc150.56
- Cpa.g.sc152.54
